# Cohnella cholangitidis 1605-214

Carbohydrate-active enzymes of this genome, by CAZy family (locus or protein name [GenBank protein]).
Taxonomy ID: 2598458
Lineage: cellular organisms; Bacteria; Bacillati; Bacillota; Bacilli; Caryophanales; Paenibacillaceae; Cohnella
Glycoside Hydrolases (GH) in 134 proteins; GlycosylTransferases (GT) in 53 proteins; Polysaccharide Lyases (PL) in 2 proteins; Carbohydrate Esterases (CE) in 16 proteins; Carbohydrate-Binding Modules (CBM) in 63 proteins

GH1
  FPL14_21105 [QMV43396.1]
GH2
  FPL14_20895 [QMV43354.1]
  FPL14_25775 [QMV45185.1]
  FPL14_17955 [QMV42861.1]
  FPL14_07505 [QMV41052.1]
  FPL14_08625 [QMV41252.1]
GH3
  FPL14_24455 [QMV43973.1]
  FPL14_25930 [QMV44223.1]
  FPL14_28740 [QMV45234.1]
  FPL14_24470 [QMV43974.1]
  FPL14_24815 [QMV44034.1]
  FPL14_24705 [QMV44017.1]
  FPL14_04630 (NagZ) [QMV40566.1]
  FPL14_16750 [QMV42651.1]
  FPL14_03415 (NagZ) [QMV40354.1]
  FPL14_05180 [QMV40662.1]
GH3+CBM6
  FPL14_15665 [QMV42474.1]
GH4
  FPL14_19235 [QMV43080.1]
  FPL14_24810 [QMV44033.1]
  FPL14_25415 [QMV44132.1]
  FPL14_12130 [QMV41849.1]
GH5
  FPL14_20780 [QMV43339.1]
  FPL14_18000 [QMV42868.1]
GH5+CBM3
  FPL14_19700 [QMV43160.1]
GH8
  FPL14_20820 [QMV43343.1]
GH9
  FPL14_19400 [QMV43108.1]
  FPL14_16895 [QMV42678.1]
GH9+CBM3
  FPL14_19965 [QMV43201.1]
GH13
  FPL14_21010 [QMV43377.1]
  FPL14_21830 [QMV43523.1]
  FPL14_22820 [QMV43689.1]
GH13+CBM25+CBM25+CBM20
  FPL14_24220 [QMV45159.1]
GH13+CBM26+CBM25
  FPL14_16065 [QMV42547.1]
GH13+CBM26+CBM25+CBM25+CBM74
  FPL14_22585 [QMV43648.1]
GH15
  FPL14_25815 [QMV44200.1]
  FPL14_24080 [QMV43908.1]
GH18
  FPL14_26480 [QMV44317.1]
  FPL14_28600 [QMV44689.1]
  FPL14_21835 [QMV43524.1]
  FPL14_20380 [QMV43275.1]
  FPL14_01225 [QMV39977.1]
GH19
  FPL14_04155 [QMV40485.1]
GH20
  FPL14_15800 [QMV42497.1]
GH23
  FPL14_03745 [QMV44867.1]
  FPL14_05460 [QMV40714.1]
GH26
  FPL14_20115 (fragment) [QMV43228.1]
GH26+CBM23+CBM59
  FPL14_22560 [QMV43645.1]
GH29
  FPL14_18940 [QMV45080.1]
  FPL14_16015 [QMV42538.1]
  FPL14_12335 [QMV41884.1]
GH30
  FPL14_09905 [QMV41473.1]
GH31
  FPL14_04970 [QMV40627.1]
  FPL14_12985 (fragment) [QMV42006.1]
  FPL14_12980 (fragment) [QMV42005.1]
  FPL14_13005 [QMV42010.1]
GH35
  FPL14_24435 [QMV43969.1]
  FPL14_07045 [QMV40992.1]
  FPL14_16010 [QMV42537.1]
GH36
  FPL14_25780 [QMV44193.1]
  FPL14_22565 [QMV43646.1]
  FPL14_06795 [QMV40951.1]
  FPL14_12535 [QMV41922.1]
GH39
  FPL14_24680 [QMV44012.1]
GH42
  FPL14_20370 [QMV43273.1]
  FPL14_24540 [QMV43988.1]
  FPL14_25850 [QMV44207.1]
  FPL14_06830 [QMV40957.1]
  FPL14_17945 [QMV42859.1]
GH43
  FPL14_24950 [QMV44051.1]
  FPL14_25100 [QMV44079.1]
  FPL14_19575 [QMV45094.1]
  FPL14_19565 [QMV43136.1]
  FPL14_19570 [QMV45093.1]
  FPL14_16710 [QMV42645.1]
GH43+CBM6+CBM66
  FPL14_07500 [QMV41051.1]
GH43+CBM91
  FPL14_24970 [QMV44055.1]
  FPL14_24545 [QMV43989.1]
  FPL14_25155 [QMV44088.1]
  FPL14_24860 [QMV44040.1]
  FPL14_06765 [QMV40946.1]
GH48
  FPL14_19975 (fragment) [QMV43203.1]
GH50
  FPL14_24475 [QMV43975.1]
GH51
  FPL14_19560 [QMV43135.1]
  FPL14_28970 [QMV44746.1]
  FPL14_07010 [QMV40986.1]
  FPL14_16705 [QMV42644.1]
GH53
  FPL14_12590 [QMV41933.1]
GH67
  FPL14_20565 [QMV43302.1]
GH73
  FPL14_27390 [QMV44478.1]
  FPL14_18625 [QMV42976.1]
  FPL14_01105 [QMV39954.1]
GH74+CBM3
  FPL14_26265 [QMV44280.1]
GH78
  FPL14_24500 [QMV43980.1]
  FPL14_24430 [QMV43968.1]
  FPL14_08510 [QMV41231.1]
  FPL14_15700 [QMV42481.1]
  FPL14_07000 [QMV40984.1]
  FPL14_17925 [QMV42856.1]
  FPL14_17880 [QMV42848.1]
GH88
  FPL14_06730 [QMV40939.1]
GH94
  FPL14_24550 [QMV43990.1]
GH95
  FPL14_21080 [QMV43391.1]
  FPL14_17950 [QMV42860.1]
GH105
  FPL14_19610 [QMV43143.1]
  FPL14_12190 [QMV41859.1]
GH106
  FPL14_24510 [QMV43982.1]
GH113
  FPL14_24300 [QMV43946.1]
GH119+CBM25+CBM25+CBM25+CBM20
  FPL14_24225 [QMV43932.1]
  FPL14_16075 [QMV42548.1]
GH127
  FPL14_22700 [QMV45132.1]
  FPL14_19440 [QMV43116.1]
  FPL14_22495 [QMV45129.1]
GH130
  FPL14_28705 [QMV44708.1]
  FPL14_24310 [QMV43948.1]
  FPL14_09475 [QMV41394.1]
GH137
  FPL14_17920 [QMV42855.1]
GH140
  FPL14_20130 [QMV45100.1]
GH171
  FPL14_22540 [QMV43642.1]
GH175
  FPL14_17800 [QMV42834.1]
GH176
  FPL14_24835 [QMV44037.1]
GHnc
  FPL14_25095 [QMV44078.1]
  FPL14_14730 [QMV42308.1]
GT1
  FPL14_04900 [QMV40615.1]
GT2
  FPL14_08755 [QMV44950.1]
  FPL14_26470 [QMV44315.1]
  FPL14_06035 [QMV44905.1]
  FPL14_20155 [QMV43233.1]
  FPL14_21245 [QMV43419.1]
  FPL14_20095 [QMV43224.1]
  FPL14_06025 [QMV44904.1]
  FPL14_07575 [QMV41066.1]
  FPL14_05880 (fragment) [QMV40785.1]
  FPL14_11115 [QMV41671.1]
  FPL14_05830 [QMV40775.1]
  FPL14_05895 [QMV40788.1]
  FPL14_05845 [QMV40778.1]
  FPL14_05875 (fragment) [QMV40784.1]
  FPL14_05825 [QMV40774.1]
  FPL14_11090 [QMV41666.1]
GT2+GT2
  FPL14_12660 [QMV41946.1]
  FPL14_00260 [QMV39811.1]
GT4
  FPL14_21240 [QMV43418.1]
  FPL14_23235 [QMV43758.1]
  FPL14_24050 [QMV43902.1]
  FPL14_27005 (BshA) [QMV44409.1]
  FPL14_24335 (fragment) [QMV43953.1]
  FPL14_05915 [QMV40792.1]
  FPL14_11345 [QMV41713.1]
  FPL14_09340 [QMV41371.1]
  FPL14_06065 [QMV40820.1]
  FPL14_18055 [QMV42879.1]
  FPL14_11100 [QMV41668.1]
  FPL14_09345 [QMV41372.1]
  FPL14_09355 [QMV41374.1]
  FPL14_07675 [QMV41086.1]
GT4+GT4
  FPL14_12650 [QMV41944.1]
GT5
  FPL14_25810 (GlgA) [QMV44199.1]
GT26
  FPL14_11435 [QMV44984.1]
  FPL14_20065 [QMV43219.1]
GT28
  FPL14_03575 (MurG) [QMV40380.1]
  FPL14_18690 [QMV42986.1]
GT39
  FPL14_07580 [QMV41067.1]
GT51
  FPL14_27915 [QMV44569.1]
  FPL14_03115 [QMV40304.1]
  FPL14_16135 [QMV42559.1]
  FPL14_08975 (fragment) [QMV41309.1]
GT108
  FPL14_09105 [QMV41329.1]
GT113
  FPL14_20060 [QMV43218.1]
GT119
  FPL14_03580 (SpovE) [QMV40381.1]
  FPL14_03030 (FtsW) [QMV40288.1]
  FPL14_23555 [QMV43811.1]
GT121
  FPL14_20100 [QMV43225.1]
GTnc
  FPL14_05795 [QMV40769.1]
  FPL14_05800 [QMV40770.1]
  FPL14_11065 (PseG) [QMV41661.1]
PL8+CBM32+CBM32
  FPL14_08820 [QMV41282.1]
  FPL14_09470 [QMV41393.1]
CE3
  FPL14_20175 [QMV43237.1]
CE4
  FPL14_26665 [QMV44349.1]
  FPL14_26460 [QMV44313.1]
  FPL14_02065 [QMV44848.1]
  FPL14_12510 [QMV41917.1]
  FPL14_04450 [QMV40537.1]
  FPL14_06130 (PdaA) [QMV40832.1]
  FPL14_10355 (PdaB) [QMV41539.1]
  FPL14_06290 [QMV40860.1]
  FPL14_18510 [QMV42956.1]
CE7
  FPL14_26940 [QMV44397.1]
  FPL14_21115 [QMV43398.1]
CE9
  FPL14_14680 (NagA) [QMV42299.1]
  FPL14_07925 (NagA) [QMV41130.1]
CE12
  FPL14_19580 [QMV43137.1]
CE20
  FPL14_19495 [QMV43124.1]
CBM3
  FPL14_19980 (fragment) [QMV43204.1]
  FPL14_19970 [QMV43202.1]
CBM6+GH3
  FPL14_27525 [QMV44503.1]
CBM21+CBM21
  FPL14_27795 [QMV44549.1]
CBM22+GH10
  FPL14_27860 [QMV44559.1]
CBM25+CBM25+CBM25+CBM20
  FPL14_03255 [QMV40329.1]
CBM25+CBM25+CBM25+GH13
  FPL14_16055 [QMV45036.1]
CBM30
  FPL14_10100 (fragment) [QMV41507.1]
CBM30+GH9+CBM3
  FPL14_10095 (fragment) [QMV41506.1]
CBM32
  FPL14_04965 [QMV40626.1]
  FPL14_00860 [QMV39915.1]
CBM32+CBM6+CBM32+GH87
  FPL14_17665 [QMV42812.1]
CBM34+GH13
  FPL14_04940 [QMV40622.1]
  FPL14_08355 [QMV41204.1]
CBM41+CBM41+CBM48+GH13+CBM41+GH13
  FPL14_16050 [QMV42545.1]
CBM48+GH13
  FPL14_25795 (GlgB) [QMV44196.1]
CBM50
  FPL14_27960 [QMV44577.1]
  FPL14_29285 [QMV44798.1]
  FPL14_12610 [QMV41936.1]
  FPL14_06285 [QMV40859.1]
  FPL14_13780 [QMV42145.1]
  FPL14_09980 [QMV41485.1]
CBM50+CBM50
  FPL14_23620 [QMV43824.1]
CBM54
  FPL14_13635 [QMV42120.1]
  FPL14_09935 [QMV41477.1]
  FPL14_14810 [QMV42323.1]
CBM54+GH16+CBM4+CBM4+CBM4+CBM4+CBM4
  FPL14_23735 [QMV43843.1]
CBM54+GH26+CBM27+CBM23+CBM59+CBM59
  FPL14_15525 [QMV42451.1]
CBM67+GH78
  FPL14_08535 [QMV41235.1]